Organism: Malacoplasma iowae DK-CPA. Proteins placed by automatic annotation (unreviewed entries).

Sub-pathway: AMP from ADP
Step 1 of 1: adenylate kinase (EC 2.7.4.3). Genes: adk (P271_203, A0A084U334)
  AMP + ATP = 2 ADP [RHEA:12973]

Sub-pathway: AMP from adenine
Step 1 of 1: adenine phosphoribosyltransferase (EC 2.4.2.7). Genes: apt (P271_268, A0A084U398)
  AMP + diphosphate = 5-phospho-alpha-D-ribose 1-diphosphate + adenine [RHEA:16609]

Pathway: AMP biosynthesis via salvage pathway (purine metabolism) in Malacoplasma iowae DK-CPA.
